MapMan bin: Cell wall organisation > lignin
Species: Prasinoderma coloniale
Database: MapMan bin assignment (PLAZA 5.0)
Identifier: 21.6
Parent bin: Cell wall organisation
Child terms with annotated genes: Cell wall organisation > lignin > monolignol biosynthesis (3)

Cell wall organisation > lignin > monolignol biosynthesis (3):
PRCOL_00000900, PRCOL_00003273, PRCOL_00006450
